A KEGG organism pathway
Organism: Streptomyces phaeolivaceus (Prokaryotes > Bacteria > Actinomycetota > Streptomyces)
Projected from a reference pathway through KEGG orthologs, so not all of it need apply to this organism.

[Reactions]
* Decaprenol phosphate + UDP-N-acetyl-D-glucosamine => GlcNAc-pyrophosphoryldecaprenol. UDP-N-acetyl-D-glucosamine + Decaprenol phosphate <=> UMP + GlcNAc-pyrophosphoryldecaprenol (R12075, EC 2.7.8.35). Catalysed by UDP-GlcNAc:undecaprenyl-phosphate/decaprenyl-phosphate GlcNAc-1-phosphate transferase: F9278_26355, F9278_33855.

[Other genes on the map]
* F9278_13005: DUF3367 domain-containing protein [K16648; EC 2.4.2.-]

The pathway described above: Arabinogalactan biosynthesis - Mycobacterium - Streptomyces phaeolivaceus
KEGG pathway sphv00572
Class: Metabolism > Glycan biosynthesis and metabolism
